CMP-3-deoxy-D-manno-octulosonate biosynthesis in Bradyrhizobium amphicarpaeae

Class: Nucleotide-sugar biosynthesis. Proteins placed by automatic annotation (unreviewed entries).

Sub-pathway: CMP-3-deoxy-D-manno-octulosonate from 3-deoxy-D-manno-octulosonate and CTP
Step 1 of 1: 3-deoxy-manno-octulosonate cytidylyltransferase (EC 2.7.7.38). Genes: kdsB (CIT40_27985, A0A2U8Q1Z1)
  3-deoxy-alpha-D-manno-oct-2-ulosonate + CTP = CMP-3-deoxy-beta-D-manno-octulosonate + diphosphate [RHEA:23448]
